Organism: Kribbella sindirgiensis. Proteins placed by automatic annotation (unreviewed entries).

Sub-pathway: isocitrate from oxaloacetate
Step 1 of 2: citrate synthase (unknown stereospecificity) (EC 2.3.3.16); citrate (Si)-synthase (EC 2.3.3.1). Genes: E0H50_09785 (A0A4R0J6I0), E0H50_22065 (A0A4V2M3A8)
  oxaloacetate + acetyl-CoA + H2O = citrate + CoA + H(+) [RHEA:16845]
Step 2 of 2: aconitate hydratase (EC 4.2.1.3). Genes: acnA (E0H50_36540, A0A4R0I5W8)
  citrate = D-threo-isocitrate [RHEA:10336]

Sub-pathway: succinyl-CoA from 2-oxoglutarate (dehydrogenase route)
Step 1 of 1: dihydrolipoyllysine-residue succinyltransferase (EC 2.3.1.61); oxoglutarate dehydrogenase (succinyl-transferring) (EC 1.2.4.2). Genes: E0H50_04670 (A0A4R0IYT4)
  N(6)-[(R)-dihydrolipoyl]-L-lysyl-[protein] + succinyl-CoA = N(6)-[(R)-S(8)-succinyldihydrolipoyl]-L-lysyl-[protein] + CoA [RHEA:15213]
  N(6)-[(R)-lipoyl]-L-lysyl-[protein] + 2-oxoglutarate + H(+) = N(6)-[(R)-S(8)-succinyldihydrolipoyl]-L-lysyl-[protein] + CO2 [RHEA:12188]

Sub-pathway: succinate from succinyl-CoA (ligase route)
Step 1 of 1: succinate--CoA ligase (ADP-forming) (EC 6.2.1.5); succinate--CoA ligase (GDP-forming) (EC 6.2.1.4). Genes: sucD (E0H50_18765, A0A4R0IG34), sucC (E0H50_18770, A0A4R0IJA8), sucC (E0H50_08270, A0A4R0J0H0), sucD (E0H50_08265, A0A4R0J367)
  succinate + ATP + CoA = succinyl-CoA + ADP + phosphate [RHEA:17661]
  GTP + succinate + CoA = succinyl-CoA + GDP + phosphate [RHEA:22120]

Sub-pathway: fumarate from succinate (eukaryal route)
Step 1 of 1: succinate dehydrogenase (EC 1.3.5.1). Genes: E0H50_07925 (A0A4R0J314)
  a quinone + succinate = fumarate + a quinol [RHEA:40523]

Sub-pathway: (S)-malate from fumarate
Step 1 of 1: fumarate hydratase (EC 4.2.1.2). Genes: fumC (E0H50_06740, A0A4R0IZQ6)
  (S)-malate = fumarate + H2O [RHEA:12460]

Not placed at a step:
Other members. Genes: E0H50_38925 (A0A4R0HZW1), E0H50_22060 (A0A4R0IDV0), E0H50_08665 (A0A4R0J5Z2), E0H50_33255 (A0A4V2M290)

Pathway: tricarboxylic acid cycle (carbohydrate metabolism) in Kribbella sindirgiensis.
